# Glutathione metabolism - Methylomonas koyamae
KEGG pathway mko00480
Organism: Methylomonas koyamae (Prokaryotes > Bacteria > other Gammaproteobacteria > Methylomonas)
Projected from a reference pathway through KEGG orthologs, so not all of it need apply to this organism.
Class: Metabolism > Metabolism of other amino acids

## Glutathione biosynthesis, glutamate => glutathione (module M00118, complete in this genome)
1) L-Glutamate => gamma-L-Glutamyl-L-cysteine. ATP + L-Glutamate + L-Cysteine <=> ADP + Orthophosphate + gamma-L-Glutamyl-L-cysteine (R00894, EC 6.3.2.2). Catalysed by glutamate---cysteine ligase: MKLM6_3078.
2) gamma-L-Glutamyl-L-cysteine => Glutathione. ATP + gamma-L-Glutamyl-L-cysteine + Glycine <=> ADP + Orthophosphate + Glutathione (R00497, EC 6.3.2.3). Catalysed by glutathione synthase: MKLM6_0418.

## Further reactions
5-Oxoproline => L-Glutamate. ATP + 5-Oxoproline + 2 H2O <=> ADP + Orthophosphate + L-Glutamate (R00251, EC 3.5.2.9). Catalysed by 5-oxoprolinase (ATP-hydrolysing): MKLM6_0315.
Glutathione => Glutathione disulfide. Hydrogen peroxide + 2 Glutathione <=> Glutathione disulfide + 2 H2O (R00274, EC 1.11.1.9). Catalysed by glutathione peroxidase: MKLM6_0080, MKLM6_2935.
Cys-Gly => Glycine + L-Cysteine. Cys-Gly + H2O <=> L-Cysteine + Glycine (R00899, EC 3.4.11.1, 3.4.11.2). Catalysed by leucyl aminopeptidase: MKLM6_4143; aminopeptidase N: MKLM6_0323.
RX + Glutathione => R-S-Glutathione. RX + Glutathione <=> Halide + R-S-Glutathione (R03522, EC 2.5.1.18). Catalysed by glutathione S-transferase: MKLM6_1066, MKLM6_2781, MKLM6_3581, MKLM6_3974.
R-S-Cysteinylglycine => S-Substituted L-cysteine + Glycine. R-S-Cysteinylglycine + H2O <=> S-Substituted L-cysteine + Glycine (R04951, EC 3.4.11.1, 3.4.11.2). Catalysed by leucyl aminopeptidase: MKLM6_4143; aminopeptidase N: MKLM6_0323.
NADP+ => NADPH. Isocitrate + NADP+ <=> 2-Oxoglutarate + CO2 + NADPH + H+ (R00267, EC 1.1.1.42). Catalysed by isocitrate dehydrogenase: MKLM6_4066.
NADP+ => NADPH. 6-Phospho-D-gluconate + NADP+ <=> D-Ribulose 5-phosphate + CO2 + NADPH + H+ (R01528, EC 1.1.1.44). Catalysed by 6-phosphogluconate dehydrogenase: MKLM6_2897.
NADP+ => NADPH. beta-D-Glucose 6-phosphate + NADP+ <=> D-Glucono-1,5-lactone 6-phosphate + NADPH + H+ (R02736, EC 1.1.1.363, 1.1.1.49). Catalysed by glucose-6-phosphate 1-dehydrogenase: MKLM6_2894, MKLM6_3579.
Putrescine => Spermidine. S-Adenosylmethioninamine + Putrescine <=> 5'-Methylthioadenosine + Spermidine (R01920, EC 2.5.1.16). Catalysed by spermidine synthase: MKLM6_1836, MKLM6_4049.
Cadaverine => Aminopropylcadaverine. S-Adenosylmethioninamine + Cadaverine <=> 5'-Methylthioadenosine + Aminopropylcadaverine (R08359, EC 2.5.1.16). Catalysed by spermidine synthase: MKLM6_1836, MKLM6_4049.

## Modules complete in this genome
Glutathione biosynthesis, glutamate => glutathione (M00118)
